Organism: Cryobacterium lactosi. Proteins placed by automatic annotation (unreviewed entries).

Sub-pathway: (R,R)-butane-2,3-diol from pyruvate
Step 2 of 3: acetolactate decarboxylase (EC 4.1.1.5). Genes: budA (E3T61_17720, A0A4R9BIQ1), budA (E3T61_11055, A0A4R9BTT4)
  (2S)-2-acetolactate + H(+) = (R)-acetoin + CO2 [RHEA:21580]

Pathway: (R,R)-butane-2,3-diol biosynthesis (polyol metabolism) in Cryobacterium lactosi.
